Organism: Lupinus albus
Source: MapMan bin assignment (PLAZA 5.0)

Genes assigned to this bin (2):
- Lalb_Chr10g0103701
- Lalb_Chr17g0345531

MapMan bin: Vesicle trafficking > endocytic trafficking > Retromer-mediated protein recycling > BLOC-1 regulatory complex > component BLOS1
Identifier: 22.4.2.4.1
Parent bin: Vesicle trafficking > endocytic trafficking > Retromer-mediated protein recycling > BLOC-1 regulatory complex
